Organism: Malassezia sympodialis ATCC 42132. Proteins placed by automatic annotation (unreviewed entries).

Sub-pathway: prephenate from chorismate
Step 1 of 1: chorismate mutase (EC 5.4.99.5). Genes: MSYG_1861 (A0A1M8A524)
  chorismate = prephenate [RHEA:13897]

Pathway: prephenate biosynthesis (metabolic intermediate biosynthesis) in Malassezia sympodialis ATCC 42132.
